Nucleotide Metabolism in Streptomyces scabiei 87 22
Subsystem of EMBL GEMs Streptomyces scabiei 87 22, a genome-scale metabolic model of Streptomyces scabiei 87 22. It holds 4 reactions and 5 genes.
The model file names no subsystems; reactions are grouped by the subsystem or pathway that their identifiers have in BiGG, VMH, KEGG or MetaCyc, so a group may be only a fragment of its pathway.

1. Adenylate kinase (Inorganic triphosphate) (ADK2), EC 2.7.4.3
   AMP + Inorganic triphosphate ⇌ ADP + Diphosphate  (cytosol)
   Genes: ACSCB3_RS27125 or ACSCB3_RS42270

2. CMP deaminase (CMPDAi), EC 3.5.4.12
   CMP + H+ + H2O → Ammonium + UMP  (cytosol)
   Genes: WP_049875905.1

3. CTP synthase  NH3 (CTPS1), EC 6.3.4.2
   ATP + Ammonium + UTP → ADP + CTP + 2 H+ + Phosphate  (cytosol)
   Genes: pyrG

4. 5-Methylcytosine aminohydrolase (MCSNAH), EC 3.5.4.1
   H+ + H2O + 5-Methylcytosine ⇌ Ammonium + Thymine  (cytosol)
   Genes: WP_013002377.1

Genes: ACSCB3_RS27125, ACSCB3_RS42270, WP_049875905.1, pyrG, WP_013002377.1